# Mannheimia haemolytica 23570

Carbohydrate-active enzymes of this genome, by CAZy family (locus or protein name [GenBank protein]).
Taxonomy ID: 75985
Lineage: cellular organisms; Bacteria; Pseudomonadati; Pseudomonadota; Gammaproteobacteria; Pasteurellales; Pasteurellaceae; Mannheimia
Glycoside Hydrolases (GH) in 22 proteins; GlycosylTransferases (GT) in 34 proteins; Carbohydrate Esterases (CE) in 2 proteins; Carbohydrate-Binding Modules (CBM) in 6 proteins

GH3 (1): BG555_03765 [QEB77562.1]
GH13 (1): BG555_09080 (MalS) [QEB78535.1]
GH19 (2): BG555_09420 [QEB78597.1]; BG555_07075 [QEB78168.1]
GH23 (3): BG555_06280 [QEB78018.1]; BG555_00675 [QEB77009.1]; BG555_10940 [QEB78866.1]
GH24 (1): BG555_06715 [QEB78100.1]
GH29 (1): BG555_01125 [QEB77085.1]
GH32 (1): BG555_01845 [QEB77215.1]
GH33 (1): BG555_05535 [QEB77883.1]
GH58 (3): BG555_06655 [QEB78088.1]; BG555_06915 [QEB78137.1]; BG555_03690 [QEB77550.1]
GH77 (2): BG555_02945 [QEB77408.1]; BG555_09095 [QEB78538.1]
GH102 (1): BG555_05080 [QEB77801.1]
GH103 (1): BG555_06240 [QEB78011.1]
GH108 (1): BG555_03550 [QEB77522.1]
GHnc (1): BG555_11655 [QEB78993.1]
GT2 (4): BG555_08455 [QEB78419.1]; BG555_11695 [QEB79000.1]; BG555_05045 [QEB77795.1]; BG555_08450 [QEB78418.1]
GT5 (1): BG555_04785 [QEB79234.1]
GT8 (1): BG555_01410 [QEB77136.1]
GT9 (5): BG555_10645 [QEB78816.1]; BG555_04070 [QEB77620.1]; BG555_10640 [QEB78815.1]; BG555_05050 [QEB77796.1]; BG555_08860 [QEB78493.1]
GT19 (1): BG555_12155 [QEB79071.1]
GT25 (2): BG555_03880 [QEB77584.1]; BG555_08465 [QEB78421.1]
GT26 (1): BG555_12205 [QEB79073.1]
GT28 (1): BG555_10310 [QEB78756.1]
GT30 (1): BG555_08295 [QEB78387.1]
GT32 (1): BG555_01200 [QEB77100.1]
GT35 (2): BG555_04790 [QEB77751.1]; BG555_09090 [QEB78537.1]
GT38 (1): BG555_12860 [QEB79188.1]
GT41 (1): BG555_12325 [QEB79095.1]
GT51 (3): BG555_08720 [QEB78467.1]; BG555_09925 [QEB78686.1]; BG555_07275 [QEB78202.1]
GT52 (1): BG555_08470 [QEB78422.1]
GT56 (1): BG555_12215 [QEB79075.1]
GT107+GT107 (1): BG555_12845 [QEB79185.1]
GT119 (2): BG555_11865 [QEB79028.1]; BG555_10305 [QEB78755.1]
GT120 (1): BG555_12210 [QEB79074.1]
GT121 (1): BG555_01925 (fragment) [QEB77229.1]
GT129 (1): BG555_08460 [QEB78420.1]
GTnc (1): BG555_01900 (fragment) [QEB77226.1]
CE9 (1): BG555_02185 [QEB77281.1]
CE11 (1): BG555_10340 [QEB78762.1]
CBM48+GH13 (2): BG555_04775 [QEB77749.1]; BG555_04770 [QEB77748.1]
CBM50 (4): BG555_10530 [QEB78793.1]; BG555_08275 [QEB78383.1]; BG555_10910 [QEB78863.1]; BG555_10540 [QEB78795.1]